Transport in Planifilum fulgidum DSM 44945
Subsystem of EMBL GEMs Planifilum fulgidum DSM 44945, a genome-scale metabolic model of Planifilum fulgidum DSM 44945. It holds 91 reactions and 104 genes.
The model file names no subsystems; reactions are grouped by the subsystem or pathway that their identifiers have in BiGG, VMH, KEGG or MetaCyc, so a group may be only a fragment of its pathway.

reaction | equation | compartment | EC | gene rule | PMID
2HXMPt6: 2  hydroxymethyl phenol transport inout via proton symport | H+ [extracellular space] + 2 Hydroxymethyl phenol [extracellular space] <-> H+ [cytosol] + 2 Hydroxymethyl phenol [cytosol] | several | - | - | -
2PGLYCt6: 2 Phosphoglycolate transport inout via proton symport | H+ [extracellular space] + 2-Phosphoglycolate [extracellular space] <-> 2-Phosphoglycolate [cytosol] + H+ [cytosol] | several | - | - | -
4HTHRtex: 4-hydroxy-L-threonine transport | 4-Hydroxy-L-threonine [extracellular space] <-> 4-Hydroxy-L-threonine [periplasm] | several | - | - | -
ABTt_1: L arabinitol transport via passive diffusion | L Arabinitol [extracellular space] <-> L Arabinitol [cytosol] | several | - | - | -
ABZtex: 4 aminobenzoate extracellular to cytosol | 4-Aminobenzoate [extracellular space] <-> 4-Aminobenzoate [cytosol] | several | - | - | -
ACGApts: N-Acetyl-D-glucosamine transport via PEP:Pyr PTS | Phosphoenolpyruvate [cytosol] + N-Acetyl-D-glucosamine [extracellular space] -> N-Acetyl-D-glucosamine 6-phosphate [cytosol] + Pyruvate [cytosol] | several | - | (WP_092037459.1 and WP_092038576.1 and WP_092041580.1) or (WP_092038576.1 and WP_092040624.1 and WP_092041580.1) | -
ARBabc: L-arabinose transport via ABC system | ATP [cytosol] + H2O [cytosol] + L-Arabinose [extracellular space] -> ADP [cytosol] + L-Arabinose [cytosol] + H+ [cytosol] + Phosphate [cytosol] | several | 3.6.3.17 | WP_092036905.1 and WP_092036907.1 and WP_092036941.1 | -
ARBt2r: L-arabinose transport via proton symport | L-Arabinose [extracellular space] + H+ [extracellular space] <-> L-Arabinose [cytosol] + H+ [cytosol] | several | - | WP_092040581.1 | -
ARBTpts: Arbutin transport via PEPPyr PTS | Phosphoenolpyruvate [cytosol] + Arbutin [extracellular space] -> Arbutin 6-phosphate [cytosol] + Pyruvate [cytosol] | several | - | - | -
BTDt6_RR: Butanediol transport inout via proton symport | H+ [extracellular space] + R R 2 3 Butanediol [extracellular space] -> H+ [cytosol] + R R 2 3 Butanediol [cytosol] | several | - | - | -
BUTSabc: Butanesulfonate transport via ABC system | ATP [cytosol] + H2O [cytosol] + Butanesulfonate [extracellular space] -> ADP [cytosol] + H+ [cytosol] + Phosphate [cytosol] + Butanesulfonate [cytosol] | several | - | WP_092037031.1 and WP_092037034.1 and WP_092038355.1 | -
CA2abc1: Calcium efflux  via ABC system | ATP [cytosol] + Calcium [cytosol] + H2O [cytosol] -> ADP [cytosol] + H+ [cytosol] + Phosphate [cytosol] + Calcium [extracellular space] | several | 3.6.3, 3.6.3.8 | WP_092039988.1 | -
CAt4: Calcium transport inout via proton antiporter | Calcium [cytosol] + H+ [extracellular space] <-> H+ [cytosol] + Calcium [extracellular space] | several | - | WP_092037293.1 | -
CD2abc1: Cadmium transport out via ABC system | ATP [cytosol] + Cadmium [cytosol] + H2O [cytosol] -> ADP [cytosol] + H+ [cytosol] + Phosphate [cytosol] + Cadmium [extracellular space] | several | 3.6.3.46 | WP_092039215.1 | -
CD2t4: Cadminum transport out via antiport | Cadmium [cytosol] + H+ [extracellular space] + Potassium [extracellular space] -> H+ [cytosol] + Potassium [cytosol] + Cadmium [extracellular space] | several | - | WP_092040204.1 | -
CELLBpts_1: Cellobiose transport via PEP:Pyr PTS | Phosphoenolpyruvate [cytosol] + Cellobiose [extracellular space] -> Pyruvate [periplasm] + 6pgg c [cytosol] | several | - | WP_092035330.1 | -
CHLabc: Choline transport via ABC system | ATP [cytosol] + H2O [cytosol] + Choline [extracellular space] -> ADP [cytosol] + Choline [cytosol] + H+ [cytosol] + Phosphate [cytosol] | several | - | WP_092035892.1 and WP_092035894.1 | -
COabc: Cobalt transport via ABC system | ATP [cytosol] + H2O [cytosol] + Co2+ [extracellular space] -> ADP [cytosol] + Co2+ [cytosol] + H+ [cytosol] + Phosphate [cytosol] | several | - | WP_092039386.1 and WP_092039389.1 and WP_092039426.1 | -
CRNabc: L-carnitine transport via ABC system | ATP [cytosol] + H2O [cytosol] + L-Carnitine [extracellular space] -> ADP [cytosol] + L-Carnitine [cytosol] + H+ [cytosol] + Phosphate [cytosol] | several | - | WP_092035892.1 and WP_092035894.1 | -
CSNt2: Cytosine transport in via proton symport | Cytosine [extracellular space] + H+ [extracellular space] -> Cytosine [cytosol] + H+ [cytosol] | several | - | WP_092039644.1 | -
Cut1: Copper export via ATPase | ATP [cytosol] + Cu2+ [cytosol] + H2O [cytosol] -> ADP [cytosol] + H+ [cytosol] + Phosphate [cytosol] + Cu2+ [extracellular space] | several | 3.6.3.4 | WP_092036692.1 | -
DACTt3: Diacetyl transport out via proton antiport | H+ [extracellular space] + Diacetyl [cytosol] -> H+ [cytosol] + Diacetyl [extracellular space] | several | - | - | -
DALAt2r: D-alanine transport via proton symport | D-Alanine [extracellular space] + H+ [extracellular space] <-> D-Alanine [cytosol] + H+ [cytosol] | several | - | WP_092037310.1 | -
DIPEPabc15: Dipeptide transport via ABC system  cgly | ATP [cytosol] + H2O [cytosol] + Cys-Gly [extracellular space] -> ADP [cytosol] + Cys-Gly [cytosol] + H+ [cytosol] + Phosphate [cytosol] | several | - | WP_092035538.1 and WP_092036854.1 and WP_092036855.1 and WP_092036857.1 | -
DSERt2: D-serine transport via proton symport | H+ [extracellular space] + D-Serine [extracellular space] <-> H+ [cytosol] + D-Serine [cytosol] | several | - | WP_092037310.1 | -
ETHSabc: Ethanesulfonate transport via ABC system | ATP [cytosol] + H2O [cytosol] + Ethanesulfonate [extracellular space] -> ADP [cytosol] + H+ [cytosol] + Phosphate [cytosol] + Ethanesulfonate [cytosol] | several | - | WP_092037031.1 and WP_092037034.1 and WP_092038355.1 | -
FE2abc: Iron (II) transport via ABC system | ATP [cytosol] + H2O [cytosol] + Fe2+ [extracellular space] -> ADP [cytosol] + Fe2+ [cytosol] + H+ [cytosol] + Phosphate [cytosol] | several | - | WP_092037106.1 or WP_092038817.1 or (WP_092038817.1 and WP_092038895.1) | -
FEDCabc: Iron  III  dicitrate transport via ABC system | ATP [cytosol] + H2O [cytosol] + 2 Citrate [extracellular space] + Fe3+ [extracellular space] -> ADP [cytosol] + 2 Citrate [cytosol] + Fe3+ [cytosol] + H+ [cytosol] + Phosphate [cytosol] | several | - | WP_092039200.1 and WP_092039202.1 and WP_092039267.1 | -
FRUt3: D-fructose transport in via proton symport (periplasm) | D-Fructose [periplasm] + H+ [periplasm] -> D-Fructose [cytosol] + H+ [cytosol] | several | - | WP_092036979.1 | -
FUMt2r: Fumarate reversible transport via symport | Fumarate [extracellular space] + H+ [extracellular space] <-> Fumarate [cytosol] + H+ [cytosol] | several | - | WP_092038925.1 or WP_092039954.1 | -
GALCTRt2: Galactarate transport in via proton symport | H+ [extracellular space] + D Galactarate [extracellular space] -> H+ [cytosol] + D Galactarate [cytosol] | several | - | WP_092038430.1 | -
GALTpts: Galactitol transport via PEP:Pyr PTS | Phosphoenolpyruvate [cytosol] + Galactitol [extracellular space] -> Galactitol 1-phosphate [cytosol] + Pyruvate [cytosol] | several | - | - | -
GALURt2r: D-galacturonate transport via proton symport, reversible | D-Galacturonate [extracellular space] + H+ [extracellular space] <-> D-Galacturonate [cytosol] + H+ [cytosol] | several | - | WP_092041534.1 | -
GLCNt2r: D-gluconate transport via proton symport, reversible | D-Gluconate [extracellular space] + H+ [extracellular space] <-> D-Gluconate [cytosol] + H+ [cytosol] | several | - | WP_092036684.1 | -
GLCpts: D-glucose transport via PEP:Pyr PTS | Phosphoenolpyruvate [cytosol] + D-Glucose [extracellular space] -> D-Glucose 6-phosphate [cytosol] + Pyruvate [cytosol] | several | - | (WP_092037459.1 and WP_092037887.1 and WP_092041580.1) or (WP_092038634.1 and WP_092040624.1 and WP_092041580.1 and WP_092041638.1) | -
GLCURt2r: D-glucuronate transport via proton symport, reversible | D-Glucuronate [extracellular space] + H+ [extracellular space] <-> D-Glucuronate [cytosol] + H+ [cytosol] | several | - | WP_092041534.1 | -
GLNabc: L-glutamine transport via ABC system | ATP [cytosol] + H2O [cytosol] + L-Glutamine [extracellular space] -> ADP [cytosol] + L-Glutamine [cytosol] + H+ [cytosol] + Phosphate [cytosol] | several | 3.6.3.21 | WP_092037071.1 and WP_092037201.1 and WP_092038921.1 | -
GLUabc: L-glutamate transport via ABC system | ATP [cytosol] + H2O [cytosol] + L-Glutamate [extracellular space] -> ADP [cytosol] + L-Glutamate [cytosol] + H+ [cytosol] + Phosphate [cytosol] | several | 3.6.3.21 | WP_092036333.1 and WP_092036385.1 | -
GLUt2r: L glutamate transport via proton symport  reversible | L-Glutamate [extracellular space] + H+ [extracellular space] <-> L-Glutamate [cytosol] + H+ [cytosol] | several | - | WP_092035665.1 | -
GLUCAN2abc: Glucan transport via ATP transporter | ATP [cytosol] + H2O [cytosol] + Beta-1,3/1,4-glucan (Barley, n=6, Glc beta1->3,4 Glc) [extracellular space] -> ADP [cytosol] + H+ [cytosol] + Phosphate [cytosol] + Beta-1,3/1,4-glucan (Barley, n=6, Glc beta1->3,4 Glc) [cytosol] | several | - | - | -
GLUCANabc: Glucan transport via ATP transporter | ATP [cytosol] + H2O [cytosol] + Beta-1,3/1,4-glucan (Barley, n=4, Glc beta1->3,4 Glc) [extracellular space] -> ADP [cytosol] + H+ [cytosol] + Phosphate [cytosol] + Beta-1,3/1,4-glucan (Barley, n=4, Glc beta1->3,4 Glc) [cytosol] | several | - | - | -
GLUt4: Na+/glutamate symport | L-Glutamate [extracellular space] + Sodium [extracellular space] -> L-Glutamate [cytosol] + Sodium [cytosol] | several | - | WP_092035665.1 or WP_092041620.1 | -
GLYBabc: Glycine betaine transport via ABC system | ATP [cytosol] + H2O [cytosol] + Glycine betaine [extracellular space] -> ADP [cytosol] + Glycine betaine [cytosol] + H+ [cytosol] + Phosphate [cytosol] | several | - | (WP_092035892.1 and WP_092035894.1) or (WP_092038651.1 and WP_092038653.1 and WP_092039543.1) | -
GLYC3Pabc: Sn-Glycerol 3-phosphate transport via ABC system | ATP [cytosol] + H2O [cytosol] + Glycerol 3-phosphate [extracellular space] -> ADP [cytosol] + Glycerol 3-phosphate [cytosol] + H+ [cytosol] + Phosphate [cytosol] | several | 3.6.3.20 | (WP_092038841.1 and WP_092039639.1 and WP_092041260.1) or (WP_092035521.1 and WP_092035522.1 and WP_092035523.1 and WP_092040233.1) | -
HDCAt2pp: Hexadecanoate transport via proton symport | H+ [periplasm] + Hexadecanoate (n-C16:0) [periplasm] -> H+ [cytosol] + Hexadecanoate (n-C16:0) [cytosol] | several | - | WP_092037110.1 | -
HEXSabc: Hexanesulfonate transport via ABC system | ATP [cytosol] + H2O [cytosol] + Hexanesulfonate [extracellular space] -> ADP [cytosol] + H+ [cytosol] + Phosphate [cytosol] + Hexanesulfonate [cytosol] | several | - | WP_092037031.1 and WP_092037034.1 and WP_092038355.1 | -
HPACt2r: Ydroxyphenylacetate transport in via proton symporter | H+ [extracellular space] + 4-Hydroxyphenylacetate [extracellular space] <-> H+ [cytosol] + 4-Hydroxyphenylacetate [cytosol] | several | - | WP_092035299.1 | -
HQNt6: Hydroquinone transport inout via proton symport | H+ [extracellular space] + Hydroquinone [extracellular space] <-> H+ [cytosol] + Hydroquinone [cytosol] | several | - | - | -
ID3ACALDt: Indoleacetaldehyde transport  extracellular | Indole 3 acetaldehyde [cytosol] <-> Indole 3 acetaldehyde [extracellular space] | several | - | - | -
INSTabc: Inositol transport in via ABC transport | ATP [cytosol] + H2O [cytosol] + Myo-Inositol [extracellular space] -> ADP [cytosol] + H+ [cytosol] + Myo-Inositol [cytosol] + Phosphate [cytosol] | several | - | WP_092037406.1 and WP_092037408.1 and WP_092037411.1 and WP_092037449.1 | -
INSTt2: Inositol transport in via proton symport | H+ [extracellular space] + Myo-Inositol [extracellular space] <-> H+ [cytosol] + Myo-Inositol [cytosol] | several | - | - | -
ISTNTabc: Isethionate transport via ABC system | ATP [cytosol] + H2O [cytosol] + Isethionate [extracellular space] -> ADP [cytosol] + H+ [cytosol] + Phosphate [cytosol] + Isethionate [cytosol] | several | - | WP_092037031.1 and WP_092037034.1 and WP_092038355.1 | -
LCTSabc: Lactose transport via ABC system (import) | ATP [cytosol] + H2O [cytosol] + Lactose [extracellular space] -> ADP [cytosol] + H+ [cytosol] + Lactose [cytosol] + Phosphate [cytosol] | several | - | WP_092037494.1 and WP_092037617.1 and WP_092037619.1 | -
LMN2abc: Laminoribiose transport via ABC-transporter | ATP [cytosol] + H2O [cytosol] + Laminaribiose [extracellular space] -> ADP [cytosol] + H+ [cytosol] + Phosphate [cytosol] + Laminaribiose [cytosol] | several | - | - | -
LYSt3r: L lysine transport out via proton antiport reversible | L-Lysine [cytosol] + H+ [extracellular space] -> H+ [cytosol] + L-Lysine [extracellular space] | several | - | WP_092038713.1 | -
MALt2r: L malate reversible transport via proton symport | H+ [extracellular space] + L-Malate [extracellular space] <-> H+ [cytosol] + L-Malate [cytosol] | several | - | WP_092038925.1 or WP_092039954.1 | -
MALtpp: Malate transport via diffusion (periplasm to cytosol) | H+ [periplasm] + L-Malate [periplasm] <-> H+ [cytosol] + L-Malate [cytosol] | several | - | - | -
MALTabc: Maltose transport via ABC system | ATP [cytosol] + H2O [cytosol] + Maltose [extracellular space] -> ADP [cytosol] + H+ [cytosol] + Maltose [cytosol] + Phosphate [cytosol] | several | 3.6.3.19 | (WP_092036707.1 and WP_092036883.1 and WP_092036954.1) or (WP_092035521.1 and WP_092035522.1 and WP_092035523.1 and WP_092040233.1) | -
MALTHPabc | ATP [cytosol] + H2O [cytosol] + Maltoheptaose [extracellular space] -> ADP [cytosol] + H+ [cytosol] + Maltoheptaose [cytosol] + Phosphate [cytosol] | several | - | - | -
MANpts: D-mannose transport via PEP:Pyr PTS | Phosphoenolpyruvate [cytosol] + D-Mannose [extracellular space] -> D-Mannose 6-phosphate [cytosol] + Pyruvate [cytosol] | several | - | WP_092037459.1 and WP_092041544.1 and WP_092041580.1 | -
MANTTRabc: Mannotetraose transport via ABC transporter | ATP [cytosol] + H2O [cytosol] + Mannotetraose [extracellular space] -> ADP [cytosol] + H+ [cytosol] + Phosphate [cytosol] + Mannotetraose [cytosol] | several | - | - | -
METabc: L-methionine transport via ABC system | ATP [cytosol] + H2O [cytosol] + L-Methionine [extracellular space] -> ADP [cytosol] + H+ [cytosol] + L-Methionine [cytosol] + Phosphate [cytosol] | several | - | (WP_092036536.1 and WP_092036538.1 and WP_092039850.1) or (WP_092036536.1 and WP_092039844.1 and WP_092039850.1) | -
MGt5: Magnesium transport in/out via permease (no H+) | Magnesium [extracellular space] -> Magnesium [cytosol] | several | - | WP_092037424.1 | -
MNabc: Manganese transport via ABC system | ATP [cytosol] + H2O [cytosol] + Mn2+ [extracellular space] -> ADP [cytosol] + H+ [cytosol] + Mn2+ [cytosol] + Phosphate [cytosol] | several | 3.6.3.35 | (WP_092041293.1 and WP_092041296.1) or (WP_092040547.1 and WP_092040549.1 and WP_092040552.1 and WP_092040595.1) | -
MNt2: Manganese transport in via proton symport | H+ [extracellular space] + Mn2+ [extracellular space] -> H+ [cytosol] + Mn2+ [cytosol] | several | - | WP_092038905.1 | -
MSO3abc: Methanesulfonate transport via ABC system | ATP [cytosol] + H2O [cytosol] + Methanesulfonate [extracellular space] -> ADP [cytosol] + H+ [cytosol] + Methanesulfonate [cytosol] + Phosphate [cytosol] | several | - | WP_092037031.1 and WP_092037034.1 and WP_092038355.1 | -
NH4tpp_1: Ammonia ireversible transport (periplasm) | H+ [periplasm] + Ammonium [periplasm] -> H+ [cytosol] + Ammonium [cytosol] | several | - | WP_092038730.1 | -
NIabc: Nickel transport via ABC system | ATP [cytosol] + H2O [cytosol] + Nickel [extracellular space] -> ADP [cytosol] + H+ [cytosol] + Nickel [cytosol] + Phosphate [cytosol] | several | 3.6.3.24 | - | -
PIabc: Phosphate transport via ABC system | ATP [cytosol] + H2O [cytosol] + Phosphate [extracellular space] -> ADP [cytosol] + H+ [cytosol] + 2 Phosphate [cytosol] | several | 3.6.3.27 | WP_092038885.1 | -
PIt7: Phosphate transport in/out via three Na+ symporter | 3 Sodium [extracellular space] + Phosphate [extracellular space] -> 3 Sodium [cytosol] + Phosphate [cytosol] | several | - | WP_092035649.1 | -
PROabc: L-proline transport via ABC system | ATP [cytosol] + H2O [cytosol] + L-Proline [extracellular space] -> ADP [cytosol] + H+ [cytosol] + Phosphate [cytosol] + L-Proline [cytosol] | several | - | (WP_092035892.1 and WP_092035894.1) or (WP_092038651.1 and WP_092038653.1 and WP_092039543.1) | -
RAFFINt2: Raffinose transport in via proton symport | H+ [extracellular space] + Raffinose [extracellular space] -> H+ [cytosol] + Raffinose [cytosol] | several | - | - | -
St: Sulfur diffusion | Sulfur [extracellular space] <-> Sulfur [cytosol] | several | - | none (spontaneous) | -
SUCpts: Sucrose transport via PEP:Pyr PTS | Phosphoenolpyruvate [cytosol] + Sucrose [extracellular space] -> Pyruvate [cytosol] + Sucrose 6-phosphate [cytosol] | several | - | WP_092036128.1 and WP_092037459.1 and WP_092041580.1 | -
SULAabc: Sulfoacetate transport via ABC system | ATP [cytosol] + H2O [cytosol] + Sulfoacetate [extracellular space] -> ADP [cytosol] + H+ [cytosol] + Phosphate [cytosol] + Sulfoacetate [cytosol] | several | - | WP_092037031.1 and WP_092037034.1 and WP_092038355.1 | -
TARTRt7: Tartrate/succinate antiporter | Succinate [cytosol] + L-tartrate [extracellular space] <-> L-tartrate [cytosol] + Succinate [extracellular space] | several | - | WP_092039954.1 | -
TAURabc: Taurine transport via ABC system | ATP [cytosol] + H2O [cytosol] + Taurine [extracellular space] -> ADP [cytosol] + H+ [cytosol] + Phosphate [cytosol] + Taurine [cytosol] | several | 3.6.3.36 | WP_092037031.1 and WP_092037034.1 and WP_092038355.1 | -
TREpts: Trehalose transport via PEP:Pyr PTS | Phosphoenolpyruvate [cytosol] + Trehalose [extracellular space] -> Pyruvate [cytosol] + Alpha,alpha'-Trehalose 6-phosphate [cytosol] | several | 2.7.1.69 | WP_092037459.1 and WP_092037882.1 and WP_092041580.1 | -
TTDCAt2pp: Tetradecanoate transport via proton symport | H+ [periplasm] + Tetradecanoate (n-C14:0) [periplasm] -> H+ [cytosol] + Tetradecanoate (n-C14:0) [cytosol] | several | - | - | -
URAt2: Uracil transport in via proton symport | H+ [extracellular space] + Uracil [extracellular space] -> H+ [cytosol] + Uracil [cytosol] | several | - | WP_092039969.1 | -
URATEt_1: Urate permease | H+ [extracellular space] + Urate [extracellular space] <-> H+ [cytosol] + Urate [cytosol] | several | - | WP_092036823.1 | -
XANt2: Xanthine transport in via proton symport | H+ [extracellular space] + Xanthine [extracellular space] -> H+ [cytosol] + Xanthine [cytosol] | several | - | WP_092036823.1 | -
XYL3abc: Xylotriose ABC transport | ATP [cytosol] + H2O [cytosol] + Xylotriose [extracellular space] -> ADP [cytosol] + H+ [cytosol] + Phosphate [cytosol] + Xylotriose [cytosol] | several | - | - | -
XYLabc: D-xylose transport via ABC system | ATP [cytosol] + H2O [cytosol] + D-Xylose [extracellular space] -> ADP [cytosol] + H+ [cytosol] + Phosphate [cytosol] + D-Xylose [cytosol] | several | - | (WP_092036895.1 and WP_092036935.1 and WP_092036938.1) or (WP_092036964.1 and WP_092036966.1 and WP_092037169.1) | -
XYLANabc: Oligo-xylan ABC transport | ATP [cytosol] + H2O [cytosol] + Xylan (4 backbone units, 1 glcur side chain) [extracellular space] -> ADP [cytosol] + H+ [cytosol] + Phosphate [cytosol] + Xylan (4 backbone units, 1 glcur side chain) [cytosol] | several | - | - | -
XYLBabc: Xylobiose ABC transport | ATP [cytosol] + H2O [cytosol] + Xylobiose [extracellular space] -> ADP [cytosol] + H+ [cytosol] + Phosphate [cytosol] + Xylobiose [cytosol] | several | - | - | -
XYLt2: D-xylose transport in via proton symport | H+ [extracellular space] + D-Xylose [extracellular space] -> H+ [cytosol] + D-Xylose [cytosol] | several | - | WP_092039026.1 | -
RIBabc: D-ribose transport via ABC system | ATP [cytosol] + H2O [cytosol] + D-Ribose [extracellular space] -> ADP [cytosol] + H+ [cytosol] + Phosphate [cytosol] + D-Ribose [cytosol] | several | 3.6.3.17 | WP_092038605.1 and WP_092038607.1 and WP_092038609.1 and WP_092038612.1 | -
RIBabc1: D ribose transport out via ABC system | ATP [cytosol] + H2O [cytosol] + D-Ribose [cytosol] -> ADP [cytosol] + H+ [cytosol] + Phosphate [cytosol] + D-Ribose [extracellular space] | several | - | WP_092038605.1 and WP_092038607.1 and WP_092038609.1 and WP_092038612.1 | -
ZN2t4: Zinc transport out via antiport | Zinc [cytosol] + H+ [extracellular space] + Potassium [extracellular space] -> H+ [cytosol] + Potassium [cytosol] + Zinc [extracellular space] | several | - | WP_092040204.1 | -
ZNabc: Zinc transport via ABC system | ATP [cytosol] + H2O [cytosol] + Zinc [extracellular space] -> ADP [cytosol] + H+ [cytosol] + Phosphate [cytosol] + Zinc [cytosol] | several | 3.6.3.5 | WP_092041293.1 and WP_092041296.1 | -

Genes: WP_092037459.1, WP_092038576.1, WP_092041580.1, WP_092040624.1, WP_092036905.1, WP_092036907.1, WP_092036941.1, WP_092040581.1, WP_092037031.1, WP_092037034.1, WP_092038355.1, WP_092039988.1, WP_092037293.1, WP_092039215.1, WP_092040204.1, WP_092035330.1, WP_092035892.1, WP_092035894.1, WP_092039386.1, WP_092039389.1, WP_092039426.1, WP_092039644.1, WP_092036692.1, WP_092037310.1, WP_092035538.1, WP_092036854.1, WP_092036855.1, WP_092036857.1, WP_092037106.1, WP_092038817.1, WP_092038895.1, WP_092039200.1, WP_092039202.1, WP_092039267.1, WP_092036979.1, WP_092038925.1, WP_092039954.1, WP_092038430.1, WP_092041534.1, WP_092036684.1, WP_092037887.1, WP_092038634.1, WP_092041638.1, WP_092037071.1, WP_092037201.1, WP_092038921.1, WP_092036333.1, WP_092036385.1, WP_092035665.1, WP_092041620.1, WP_092038651.1, WP_092038653.1, WP_092039543.1, WP_092038841.1, WP_092039639.1, WP_092041260.1, WP_092035521.1, WP_092035522.1, WP_092035523.1, WP_092040233.1, WP_092037110.1, WP_092035299.1, WP_092037406.1, WP_092037408.1, WP_092037411.1, WP_092037449.1, WP_092037494.1, WP_092037617.1, WP_092037619.1, WP_092038713.1, WP_092036707.1, WP_092036883.1, WP_092036954.1, WP_092041544.1, WP_092036536.1, WP_092036538.1, WP_092039850.1, WP_092039844.1, WP_092037424.1, WP_092041293.1, WP_092041296.1, WP_092040547.1, WP_092040549.1, WP_092040552.1, WP_092040595.1, WP_092038905.1, WP_092038730.1, WP_092038885.1, WP_092035649.1, WP_092038605.1, WP_092038607.1, WP_092038609.1, WP_092038612.1, WP_092036128.1, WP_092037882.1, WP_092039969.1, WP_092036823.1, WP_092036895.1, WP_092036935.1, WP_092036938.1, WP_092036964.1, WP_092036966.1, WP_092037169.1, WP_092039026.1